Organism: Rhizopus stolonifer. Proteins placed by automatic annotation (unreviewed entries).

Sub-pathway: precorrin-2 from uroporphyrinogen III
Step 1 of 1: uroporphyrinogen-III C-methyltransferase (EC 2.1.1.107); precorrin-2 dehydrogenase (EC 1.3.1.76). Genes: CU098_006164 (A0A367KU75)
  uroporphyrinogen III + 2 S-adenosyl-L-methionine = precorrin-2 + 2 S-adenosyl-L-homocysteine + H(+) [RHEA:32459]
  precorrin-2 + NAD(+) = sirohydrochlorin + NADH + 2 H(+) [RHEA:15613]

Sub-pathway: sirohydrochlorin from precorrin-2
Step 1 of 1: precorrin-2 dehydrogenase (EC 1.3.1.76). Genes: CU098_013729 (A0A367KWQ4)
  precorrin-2 + NAD(+) = sirohydrochlorin + NADH + 2 H(+) [RHEA:15613]

Pathway: siroheme biosynthesis (porphyrin-containing compound metabolism) in Rhizopus stolonifer.
